Thyroid hormone signaling pathway - Otolemur garnettii (small-eared galago)
KEGG pathway oga04919
Organism: Otolemur garnettii (small-eared galago) (Eukaryotes > Animals > Mammals > Primates)
Projected from a reference pathway through KEGG orthologs, so not all of it need apply to this organism.
Class: Organismal Systems > Endocrine system

The thyroid hormones (THs) are important regulators of growth, development and metabolism. The action of TH is mainly mediated by T3 (3,5,3'-triiodo-L-thyronine). Thyroid hormones, L-thyroxine (T4) and T3 enter the cell through transporter proteins. Although the major form of TH in the blood is T4, it is converted to the more active hormone T3 within cells. T3 binds to nuclear thyroid hormone receptors (TRs), which functions as a ligand-dependent transcription factor and controls the expression of target genes (genomic action). Nongenomic mechanisms of action is initiated at the integrin receptor. The plasma membrane alpha(v)beta(3)-integrin has distinct binding sites for T3 and T4. One binding site binds only T3 and activates the phosphatidylinositol 3-kinase (PI3K) pathway. The other binding site binds both T3 and T4 and activates the ERK1/2 MAP kinase pathway.

## Interactions and regulation (reference wiring, genes placed by orthology)
Triiodothyronine activates the complex of ITGB3 + ITGAV.
The complex of ITGB3 + ITGAV indirectly activates PLCB4 group (PLCB4, PLCB2, PLCB1, PLCB3, PLCD1, PLCD4, PLCD3, PLCE1, PLCG1, PLCG2, PLCZ1) and HRAS/KRAS/NRAS.
HRAS/KRAS/NRAS activates RAF1.
RAF1 activates MAP2K1/MAP2K2 by phosphorylation.
MAP2K1/MAP2K2 activates MAPK1/MAPK3 by phosphorylation.
MAPK1/MAPK3 activates STAT1, TP53, ESR1 and THRB by phosphorylation.
MAPK1/MAPK3 activates ATP1A3 group (ATP1A3, ATP1A1, ATP1A4, ATP1B4, ATP1B3, ATP1B1, ATP1B2, FXYD2, 100954113 [ATP1A]).
PLCB4 group activates D-myo-Inositol 1,4,5-trisphosphate and Diacylglycerol.
Diacylglycerol activates PRKCA/PRKCB/PRKCG.
PRKCA/PRKCB/PRKCG indirectly activates MAPK1/MAPK3.
PRKCA/PRKCB/PRKCG activates SLC9A1 by phosphorylation.
3',5'-Cyclic AMP activates PRKACA/PRKACB.
PRKACA/PRKACB activates MAP2K1/MAP2K2.
The complex of NCOR1 + 100940579 [SIN3A] + HDAC2 group (HDAC2, HDAC1, HDAC3, 100949586 [HDAC1_2]) binds the complex of THRA/THRB + RXRA/RXRB/RXRG.
Triiodothyronine binds THRA/THRB.
Thyroxine activates the complex of ITGB3 + ITGAV.
Calcium cation activates PRKCA/PRKCB/PRKCG.
The complex of KAT2B/KAT2A + NCOA1/NCOA2/NCOA3 + CREBBP/EP300 binds the complex of THRA/THRB + RXRA/RXRB/RXRG.
The complex of MED4 group (MED4, MED12, MED12L, MED13L, MED13, MED14, MED16, MED17, MED24, MED27, MED30) + MED1 + MED4 group binds the complex of THRA/THRB + RXRA/RXRB/RXRG.
Triiodothyronine activates the complex of ITGB3 + ITGAV.
The complex of ITGB3 + ITGAV activates SRC.
SRC activates PIK3CB group (PIK3CB, PIK3CD, PIK3CA, PIK3R1, PIK3R3, PIK3R2) by phosphorylation.
PIK3CB group indirectly activates ATP1A3 group.
PIK3CB group activates Phosphatidylinositol-3,4,5-trisphosphate.
PIK3CB group activates THRA.
PIK3CB group indirectly induces expression of RCAN2 and HIF1A.
Phosphatidylinositol-3,4,5-trisphosphate activates AKT1/AKT3/AKT2.
AKT1/AKT3/AKT2 activates 100947328 [MDM2] group (100947328 [MDM2], 100953808 [MDM2], 100961605 [MDM2], 111727809 [MDM2]), TBC1D4 and PFKFB2 by phosphorylation.
AKT1/AKT3/AKT2 inhibits GSK3B, TSC2, BAD, FOXO1 and CASP9 by phosphorylation.
TSC2 inhibits RHEB.
RHEB activates MTOR.
GSK3B inhibits CTNNB1 by phosphorylation.
100947328 [MDM2] group inhibits TP53.
HIF1A induces expression of SLC2A1 and PFKL/PFKP/PFKM.
THRB induces expression of CCND1, GATA4, RCAN1, HIF1A, MYC, 100956445 [MYH6_7], ATP2A2/ATP2A1/ATP2A3, PLN, WNT4 and CTNNB1.
Triiodothyronine binds THRB and THRA.
THRB activates PIK3CB group.
PDPK1 activates AKT1/AKT3/AKT2.
THRA induces expression of 100956445 [MYH6_7], ATP2A2/ATP2A1/ATP2A3, PLN, WNT4, CTNNB1, NOTCH1 group (NOTCH1, NOTCH2, NOTCH3, NOTCH4) and BMP4.
Thyroxine binds THRA.
THRA activates ACTG1/ACTB/100966429 [ACTB_G1].

## Genes
WNT4 (100950370): protein Wnt-4 [K00408]
PFKL (100941799): ATP-dependent 6-phosphofructokinase, liver type [K00850; EC 2.7.1.11]
PFKP (100943747): ATP-dependent 6-phosphofructokinase, platelet type [K00850; EC 2.7.1.11]
PFKM (100960601): ATP-dependent 6-phosphofructokinase, muscle type [K00850; EC 2.7.1.11]
PIK3CB (100947138): phosphatidylinositol 4,5-bisphosphate 3-kinase catalytic subunit beta isoform [K00922; EC 2.7.1.153]
PIK3CD (100953367): phosphatidylinositol 4,5-bisphosphate 3-kinase catalytic subunit delta isoform [K00922; EC 2.7.1.153]
PIK3CA (100954109): phosphatidylinositol 4,5-bisphosphate 3-kinase catalytic subunit alpha isoform [K00922; EC 2.7.1.153]
PLCG1 (100948398): 1-phosphatidylinositol 4,5-bisphosphate phosphodiesterase gamma-1 isoform X2 [K01116; EC 3.1.4.11]
FXYD2 (100962702): sodium/potassium-transporting ATPase subunit gamma [K01538]
ATP1A3 (100943178): sodium/potassium-transporting ATPase subunit alpha-3 isoform X2 [K01539; EC 7.2.2.13]
ATP1A1 (100944949): sodium/potassium-transporting ATPase subunit alpha-1 [K01539; EC 7.2.2.13]
ATP1A4 (100953795): sodium/potassium-transporting ATPase subunit alpha-4 [K01539; EC 7.2.2.13]
100954113: sodium/potassium-transporting ATPase subunit alpha-2 isoform X1 [K01539; EC 7.2.2.13]
ATP1B4 (100947270): protein ATP1B4 isoform X1 [K01540]
ATP1B3 (100947982): sodium/potassium-transporting ATPase subunit beta-3 [K01540]
ATP1B1 (100958465): sodium/potassium-transporting ATPase subunit beta-1 [K01540]
ATP1B2 (100964465): sodium/potassium-transporting ATPase subunit beta-2 [K01540]
DIO1 (100944413): type I iodothyronine deiodinase [K01562; EC 1.21.99.4]
CTNNB1 (100966689): catenin beta-1 [K02105]
BAD (100962306): bcl2-associated agonist of cell death [K02158]
NOTCH1 (100948116): neurogenic locus notch homolog protein 1 [K02599]
PIK3R1 (100949858): phosphatidylinositol 3-kinase regulatory subunit alpha isoform X1 [K02649]
PIK3R3 (100952580): phosphatidylinositol 3-kinase regulatory subunit gamma isoform X2 [K02649]
PIK3R2 (100956838): phosphatidylinositol 3-kinase regulatory subunit beta isoform X1 [K02649]
PRKCA (100965377): protein kinase C alpha type [K02677; EC 2.7.11.13]
HRAS (100951644): GTPase HRas isoform X1 [K02833]
GSK3B (100952751): glycogen synthase kinase-3 beta [K03083; EC 2.7.11.26]
PRKACA (100964083): cAMP-dependent protein kinase catalytic subunit alpha isoform X1 [K04345; EC 2.7.11.11]
PRKACB (100966533): cAMP-dependent protein kinase catalytic subunit beta isoform X1 [K04345; EC 2.7.11.11]
RAF1 (100941062): RAF proto-oncogene serine/threonine-protein kinase isoform X1 [K04366; EC 2.7.11.1]
MAP2K1 (100959926): dual specificity mitogen-activated protein kinase kinase 1 [K04368; EC 2.7.12.2]
MAP2K2 (100956072): dual specificity mitogen-activated protein kinase kinase 2 isoform X2 [K04369; EC 2.7.12.2]
MAPK1 (100951533): mitogen-activated protein kinase 1 [K04371; EC 2.7.11.24]
MAPK3 (100957343): mitogen-activated protein kinase 3 [K04371; EC 2.7.11.24]
MYC (100952981): myc proto-oncogene protein [K04377]
CASP9 (100957904): caspase-9 isoform X1 [K04399; EC 3.4.22.62]
TP53 (100963622): cellular tumor antigen p53 [K04451]
AKT1 (100945977): RAC-alpha serine/threonine-protein kinase [K04456; EC 2.7.11.1]
AKT3 (100955276): RAC-gamma serine/threonine-protein kinase [K04456; EC 2.7.11.1]
AKT2 (100959825): RAC-beta serine/threonine-protein kinase isoform X1 [K04456; EC 2.7.11.1]
CREBBP (100943144): CREB-binding protein isoform X3 [K04498; EC 2.3.1.48]
EP300 (100963040): histone acetyltransferase p300 isoform X1 [K04498; EC 2.3.1.48]
CCND1 (100958947): G1/S-specific cyclin-D1 [K04503]
NCOR1 (100945051): nuclear receptor corepressor 1 [K04650]
BMP4 (100961860): bone morphogenetic protein 4 [K04662]
THRA (100950185): thyroid hormone receptor alpha [K05547]
ACTG1 (100953854): actin, cytoplasmic 2 [K05692]
ACTB (100960800): actin, cytoplasmic 1 [K05692]
100966429: actin, cytoplasmic 1-like [K05692]
SRC (100941865): proto-oncogene tyrosine-protein kinase Src [K05704; EC 2.7.10.2]
SLC9A1 (100948977): sodium/hydrogen exchanger 1 [K05742]
PLN (100966508): cardiac phospholamban [K05852]
ATP2A2 (100950947): sarcoplasmic/endoplasmic reticulum calcium ATPase 2 [K05853; EC 7.2.2.10]
ATP2A1 (100951795): sarcoplasmic/endoplasmic reticulum calcium ATPase 1 isoform X2 [K05853; EC 7.2.2.10]
ATP2A3 (100964408): sarcoplasmic/endoplasmic reticulum calcium ATPase 3 [K05853; EC 7.2.2.10]
PLCD1 (100947599): 1-phosphatidylinositol 4,5-bisphosphate phosphodiesterase delta-1 isoform X1 [K05857; EC 3.1.4.11]
PLCD4 (100950274): 1-phosphatidylinositol 4,5-bisphosphate phosphodiesterase delta-4 [K05857; EC 3.1.4.11]
PLCD3 (100958789): 1-phosphatidylinositol 4,5-bisphosphate phosphodiesterase delta-3 [K05857; EC 3.1.4.11]
PLCB4 (100951857): 1-phosphatidylinositol 4,5-bisphosphate phosphodiesterase beta-4 [K05858; EC 3.1.4.11]
PLCB2 (100953462): 1-phosphatidylinositol 4,5-bisphosphate phosphodiesterase beta-2 isoform X2 [K05858; EC 3.1.4.11]
PLCB1 (100966029): 1-phosphatidylinositol 4,5-bisphosphate phosphodiesterase beta-1 [K05858; EC 3.1.4.11]
PLCB3 (100966182): 1-phosphatidylinositol 4,5-bisphosphate phosphodiesterase beta-3 isoform X2 [K05858; EC 3.1.4.11]
PLCG2 (100948829): 1-phosphatidylinositol 4,5-bisphosphate phosphodiesterase gamma-2 [K05859; EC 3.1.4.11]
PLCE1 (100947727): 1-phosphatidylinositol 4,5-bisphosphate phosphodiesterase epsilon-1 [K05860; EC 3.1.4.11]
PLCZ1 (100941952): 1-phosphatidylinositol 4,5-bisphosphate phosphodiesterase zeta-1 [K05861; EC 3.1.4.11]
KAT2B (100940338): histone acetyltransferase KAT2B [K06062; EC 2.3.1.48]
KAT2A (100960449): histone acetyltransferase KAT2A isoform X2 [K06062; EC 2.3.1.48]
HDAC2 (100942963): histone deacetylase 2 [K06067; EC 3.5.1.98]
100949586: LOW QUALITY PROTEIN: histone deacetylase 2-like [K06067; EC 3.5.1.98]
HDAC1 (100965265): histone deacetylase 1 isoform X2 [K06067; EC 3.5.1.98]
PDPK1 (100950210): 3-phosphoinositide-dependent protein kinase 1 [K06276; EC 2.7.11.1]
ITGAV (100945899): integrin alpha-V [K06487]
ITGB3 (100949430): integrin beta-3 [K06493]
100947328: LOW QUALITY PROTEIN: E3 ubiquitin-protein ligase Mdm2-like [K06643; EC 2.3.2.27]
100953808: E3 ubiquitin-protein ligase Mdm2-like isoform X1 [K06643; EC 2.3.2.27]
100961605: E3 ubiquitin-protein ligase Mdm2-like isoform X1 [K06643; EC 2.3.2.27]
111727809: E3 ubiquitin-protein ligase Mdm2 [K06643; EC 2.3.2.27]
FOXO1 (100960421): forkhead box protein O1 [K07201]
MTOR (100957753): serine/threonine-protein kinase mTOR [K07203; EC 2.7.11.1]
TSC2 (100956811): tuberin isoform X3 [K07207]
RHEB (100950216): GTP-binding protein Rheb [K07208]
SLC2A1 (100959166): solute carrier family 2, facilitated glucose transporter member 1 [K07299]
DIO3 (100944498): thyroxine 5-deiodinase [K07754; EC 1.21.99.3]
KRAS (100953050): GTPase KRas isoform X3 [K07827]
NRAS (100949583): GTPase NRas isoform X1 [K07828]
SLC16A10 (100953594): MFS transporter, MCT family, solute carrier family 16 (monocarboxylic acid transporters), member 10 [K08187]
SLC16A2 (100956670): MFS transporter, MCT family, solute carrier family 16 (monocarboxylic acid transporters), member 2 [K08231]
HIF1A (100941157): hypoxia-inducible factor 1-alpha isoform X2 [K08268]
THRB (100955481): thyroid hormone receptor beta [K08362]
RXRA (100962073): retinoic acid receptor RXR-alpha isoform X1 [K08524]
RXRB (100962161): retinoic acid receptor RXR-beta isoform X2 [K08525]
RXRG (100941535): retinoic acid receptor RXR-gamma isoform X1 [K08526]
ESR1 (100954847): estrogen receptor isoform X2 [K08550]
SLCO1C1 (100947252): solute carrier organic anion transporter family, member 1C [K08747]
NCOA1 (100955534): nuclear receptor coactivator 1 isoform X1 [K09101; EC 2.3.1.48]
GATA4 (100953057): transcription factor GATA-4 isoform X2 [K09183]
STAT1 (100956762): signal transducer and activator of transcription 1-alpha/beta [K11220]
NCOA2 (100949489): nuclear receptor coactivator 2 [K11255]
NCOA3 (100947872): nuclear receptor coactivator 3 isoform X6 [K11256; EC 2.3.1.48]
HDAC3 (100943283): histone deacetylase 3 [K11404; EC 3.5.1.98]
100940579: paired amphipathic helix protein Sin3a [K11644]
MED17 (100957878): mediator of RNA polymerase II transcription subunit 17 [K15133]
MED30 (100943925): mediator of RNA polymerase II transcription subunit 30 [K15143]
MED1 (100967068): mediator of RNA polymerase II transcription subunit 1 [K15144]
MED4 (100950849): mediator of RNA polymerase II transcription subunit 4 [K15146]
MED14 (100958864): mediator of RNA polymerase II transcription subunit 14 [K15156]
MED16 (100965389): mediator of RNA polymerase II transcription subunit 16 [K15159]
MED12 (100960855): mediator of RNA polymerase II transcription subunit 12 [K15162]
MED12L (100967162): mediator of RNA polymerase II transcription subunit 12 [K15162]
MED13L (100949131): mediator of RNA polymerase II transcription subunit 13 [K15164]
MED13 (100965217): mediator of RNA polymerase II transcription subunit 13 [K15164]
MED24 (100951221): mediator of RNA polymerase II transcription subunit 24 [K15167]
MED27 (111726937): mediator of RNA polymerase II transcription subunit 27 [K15170]
100956445: myosin-7 [K17751]
RCAN1 (100941066): calcipressin-1 isoform X1 [K17901]
TBC1D4 (100966356): TBC1 domain family member 4 isoform X1 [K17902]
RCAN2 (100963827): calcipressin-2 [K17903]
DIO2 (100964445): LOW QUALITY PROTEIN: type II iodothyronine deiodinase [K17904; EC 1.21.99.4]
PFKFB2 (100964157): 6-phosphofructo-2-kinase/fructose-2, 6-bisphosphatase 2 isoform X2 [K19029; EC 2.7.1.105, 3.1.3.46]
PRKCB (100943579): protein kinase C beta type isoform X2 [K19662; EC 2.7.11.13]
PRKCG (100956877): protein kinase C gamma type isoform X2 [K19663; EC 2.7.11.13]
NOTCH2 (100963949): neurogenic locus notch homolog protein 2 [K20994]
NOTCH3 (100965961): neurogenic locus notch homolog protein 3 [K20995]
NOTCH4 (100952404): neurogenic locus notch homolog protein 4 isoform X2 [K20996]
